Protoporphyrin-IX biosynthesis in Bradyrhizobium hipponense

Class: Porphyrin-containing compound metabolism. Proteins placed by automatic annotation (unreviewed entries).

Sub-pathway: 5-aminolevulinate from glycine
Step 1 of 1: 5-aminolevulinate synthase (EC 2.3.1.37). Genes: hemA (FXV83_25385, A0A5S4YJI9), hemA (FXV83_25260, A0A5S4YKG6), hemA (FXV83_12105, A0A5S4YPE9)
  succinyl-CoA + glycine + H(+) = 5-aminolevulinate + CO2 + CoA [RHEA:12921]

Sub-pathway: coproporphyrinogen-III from 5-aminolevulinate
Step 1 of 4: porphobilinogen synthase (EC 4.2.1.24). Genes: hemB (FXV83_10710, A0A5S4YQC3)
  2 5-aminolevulinate = porphobilinogen + 2 H2O + H(+) [RHEA:24064]
Step 2 of 4: hydroxymethylbilane synthase (EC 2.5.1.61). Genes: hemC (FXV83_33425, A0A5S4YPV1)
  4 porphobilinogen + H2O = hydroxymethylbilane + 4 NH4(+) [RHEA:13185]
Step 3 of 4: uroporphyrinogen-III synthase (EC 4.2.1.75). Genes: FXV83_33965 (A0A5S4YE04)
  hydroxymethylbilane = uroporphyrinogen III + H2O [RHEA:18965]
Step 4 of 4: uroporphyrinogen decarboxylase (EC 4.1.1.37). Genes: hemE (FXV83_33420, A0A5S4YE83)
  uroporphyrinogen III + 4 H(+) = coproporphyrinogen III + 4 CO2 [RHEA:19865]

Sub-pathway: protoporphyrinogen-IX from coproporphyrinogen-III (AdoMet route)
Step 1 of 1: coproporphyrinogen dehydrogenase (EC 1.3.98.3). Genes: hemN (FXV83_28315, A0A5S4YFR4), hemN (FXV83_41130, A0A5S4YKR0)
  coproporphyrinogen III + 2 S-adenosyl-L-methionine = protoporphyrinogen IX + 2 5'-deoxyadenosine + 2 L-methionine + 2 CO2 [RHEA:15425]

Sub-pathway: protoporphyrinogen-IX from coproporphyrinogen-III (O2 route)
Step 1 of 1: coproporphyrinogen oxidase (EC 1.3.3.3). Genes: hemF (FXV83_27490, A0A5S4YG66)
  coproporphyrinogen III + O2 + 2 H(+) = protoporphyrinogen IX + 2 CO2 + 2 H2O [RHEA:18257]

Sub-pathway: protoporphyrin-IX from protoporphyrinogen-IX
Step 1 of 1. Genes: hemJ (FXV83_35535, A0A5S4YD28)
  protoporphyrinogen IX + 3 A = protoporphyrin IX + 3 AH2 [RHEA:62000]
